A KEGG organism pathway
Organism: Micromonospora aurantiaca (Prokaryotes > Bacteria > Actinomycetota > Micromonospora)
The steps and any description are KEGG's general ones. This genome's genes are matched to them by orthology.

## Reaction sequence 1
1. L-Aspartate => 4-Phospho-L-aspartate. ATP + L-Aspartate <=> ADP + 4-Phospho-L-aspartate (R00480, EC 2.7.2.4). Catalysed by aspartate kinase: Micau_5939.
2. 4-Phospho-L-aspartate => L-Aspartate 4-semialdehyde. L-Aspartate 4-semialdehyde + Orthophosphate + NADP+ <=> 4-Phospho-L-aspartate + NADPH + H+ (R02291, EC 1.2.1.11). Catalysed by aspartate-semialdehyde dehydrogenase: Micau_5015, Micau_5938.
3. L-Aspartate 4-semialdehyde <=> L-Homoserine. L-Homoserine + NAD+ <=> L-Aspartate 4-semialdehyde + NADH + H+ (R01773, EC 1.1.1.3). Catalysed by homoserine dehydrogenase: Micau_5158. Alternatively: L-Homoserine + NADP+ <=> L-Aspartate 4-semialdehyde + NADPH + H+ (R01775, EC 1.1.1.3). Catalysed by homoserine dehydrogenase: Micau_5158.
4. L-Homoserine => O-Phospho-L-homoserine. ATP + L-Homoserine <=> ADP + O-Phospho-L-homoserine (R01771, EC 2.7.1.39). Catalysed by homoserine kinase: Micau_5153.
5. O-Phospho-L-homoserine => L-Threonine. O-Phospho-L-homoserine + H2O <=> L-Threonine + Orthophosphate (R01466, EC 4.2.3.1). Catalysed by threonine synthase: Micau_5756, Micau_1143, Micau_5157.

## Reaction sequence 2
1. Glycine + Lipoylprotein <=> [Protein]-S8-aminomethyldihydrolipoyllysine + CO2 (R03425, EC 1.4.4.2). Catalysed by glycine cleavage system P protein (glycine dehydrogenase): Micau_3209.
2. [Protein]-S8-aminomethyldihydrolipoyllysine + Tetrahydrofolate <=> Dihydrolipoylprotein + 5,10-Methylenetetrahydrofolate + Ammonia (R04125, EC 2.1.2.10). Catalysed by glycine cleavage system T protein (aminomethyltransferase): Micau_4599.
3. Dihydrolipoylprotein => Lipoylprotein. Dihydrolipoylprotein + NAD+ <=> Lipoylprotein + NADH + H+ (R03815, EC 1.8.1.4). Catalysed by dihydrolipoyl dehydrogenase: Micau_4602.
4. From the substrate of step 2: Glycine + Tetrahydrofolate => Ammonia + 5,10-Methylenetetrahydrofolate. Glycine + Tetrahydrofolate + NAD+ <=> 5,10-Methylenetetrahydrofolate + Ammonia + CO2 + NADH + H+ (R01221, EC 1.4.1.27). Catalysed by glycine cleavage system P protein (glycine dehydrogenase): Micau_3209; dihydrolipoyl dehydrogenase: Micau_4602; glycine cleavage system T protein (aminomethyltransferase): Micau_4599; glycine cleavage system H protein: Micau_3219.

## Reaction sequence 3
1. L-Serine + L-Homocysteine => L-Cystathionine. L-Serine + L-Homocysteine <=> L-Cystathionine + H2O (R01290, EC 4.2.1.22). Catalysed by cystathionine beta-synthase: Micau_0918.
2. L-Cystathionine <=> L-Cysteine. L-Cystathionine + H2O <=> L-Cysteine + Ammonia + 2-Oxobutanoate (R01001, EC 4.4.1.1). Catalysed by cystathionine gamma-lyase: Micau_1338.

## Reaction sequence 4 (genes listed for only part of it)
1. 3-Phospho-D-glycerate <=> 3-Phosphonooxypyruvate. 3-Phospho-D-glycerate + NAD+ <=> 3-Phosphonooxypyruvate + NADH + H+ (R01513, EC 1.1.1.95). Catalysed by D-3-phosphoglycerate dehydrogenase / 2-oxoglutarate reductase: Micau_1305.
2. 3-Phosphonooxypyruvate <=> O-Phospho-L-serine. O-Phospho-L-serine + 2-Oxoglutarate <=> 3-Phosphonooxypyruvate + L-Glutamate (R04173, EC 2.6.1.52). Catalysed by phosphoserine aminotransferase: Micau_0514.
3. O-Phospho-L-serine => L-Serine. Reaction R00582. No gene is listed for this step.

## Further reactions
- Glycine <=> L-Serine. 5,10-Methylenetetrahydrofolate + Glycine + H2O <=> Tetrahydrofolate + L-Serine (R00945, EC 2.1.2.1). Catalysed by glycine hydroxymethyltransferase: Micau_3465, Micau_5140.
- L-Serine => Pyruvate. L-Serine <=> Pyruvate + Ammonia (R00220, EC 4.3.1.17, 4.3.1.19). Catalysed by L-serine dehydratase: Micau_0524; threonine dehydratase: Micau_4647, Micau_0929, Micau_0979.
- Betaine aldehyde => Betaine. Betaine aldehyde + NAD+ + H2O <=> Betaine + NADH + 2 H+ (R02565, EC 1.2.1.8). Catalysed by betaine-aldehyde dehydrogenase: Micau_0984.
- Betaine aldehyde => Betaine. Betaine aldehyde + NADP+ + H2O <=> Betaine + NADPH + 2 H+ (R02566, EC 1.2.1.8). Catalysed by betaine-aldehyde dehydrogenase: Micau_0984.
- L-2,4-Diaminobutanoate => 1,3-Diaminopropane. L-2,4-Diaminobutanoate <=> 1,3-Diaminopropane + CO2 (R07650, EC 4.1.1.86). Catalysed by L-2,4-diaminobutyrate decarboxylase: Micau_2598.
- L-Threonine <=> Glycine. L-Threonine <=> Glycine + Acetaldehyde (R00751, EC 4.1.2.48). Catalysed by threonine aldolase: Micau_4511.
- Glycine => Glyoxylate. Glycine + H2O + Oxygen <=> Glyoxylate + Ammonia + Hydrogen peroxide (R00366, EC 1.4.3.3). Catalysed by D-amino-acid oxidase: Micau_2018.
- Sarcosine => Betaine. 2 S-Adenosyl-L-methionine + Sarcosine <=> 2 S-Adenosyl-L-homocysteine + Betaine (R10061, EC 2.1.1.157). Catalysed by sarcosine/dimethylglycine N-methyltransferase: Micau_2701.
- Aminoacetone => Methylglyoxal. Aminoacetone + H2O + Oxygen <=> Methylglyoxal + Ammonia + Hydrogen peroxide (R02529, EC 1.4.3.4). Catalysed by monoamine oxidase: Micau_3577.
- Glycine <=> L-Allothreonine. L-Allothreonine <=> Glycine + Acetaldehyde (R06171, EC 4.1.2.48). Catalysed by threonine aldolase: Micau_4511.
- L-Threonine => 2-Oxobutanoate. L-Threonine <=> 2-Oxobutanoate + Ammonia (R00996, EC 4.3.1.19). Catalysed by threonine dehydratase: Micau_4647, Micau_0929, Micau_0979.
- L-Serine => L-Cysteine. L-Serine + Hydrogen sulfide <=> L-Cysteine + H2O (R00891, EC 4.2.1.22). Catalysed by cystathionine beta-synthase: Micau_0918.
- L-Serine => Phosphatidylserine. CDP-diacylglycerol + L-Serine <=> CMP + Phosphatidylserine (R01800, EC 2.7.8.8). Catalysed by CDP-diacylglycerol---serine O-phosphatidyltransferase: Micau_5414.
- L-Serine => L-Tryptophan. L-Serine + Indoleglycerol phosphate <=> L-Tryptophan + D-Glyceraldehyde 3-phosphate + H2O (R02722, EC 4.2.1.20). Catalysed by tryptophan synthase alpha chain: Micau_4422; tryptophan synthase beta chain: Micau_4423; tryptophan synthase beta chain: Micau_2580.
- D-Glycerate => 2-Phospho-D-glycerate. D-Glycerate + ATP <=> 2-Phospho-D-glycerate + ADP (R08572, EC 2.7.1.165). Catalysed by glycerate 2-kinase: Micau_4578.
- 2-Phospho-D-glycerate <=> 3-Phospho-D-glycerate (R01518, EC 5.4.2.11). Catalysed by 2,3-bisphosphoglycerate-dependent phosphoglycerate mutase: Micau_5675; 2,3-bisphosphoglycerate-dependent phosphoglycerate mutase: Micau_3460.

The pathway described above: Glycine, serine and threonine metabolism - Micromonospora aurantiaca
KEGG pathway mau00260
Class: Metabolism > Amino acid metabolism

## Modules complete in this genome
- Cysteine biosynthesis, homocysteine + serine => cysteine (M00338)
- Threonine biosynthesis, aspartate => homoserine => threonine (M00018)
- Glycine cleavage system (M00621)
